Pectin degradation in Marinigracilibium pacificum

Class: Glycan metabolism. Proteins placed by automatic annotation (unreviewed entries).

Sub-pathway: 2-dehydro-3-deoxy-D-gluconate from pectin
Step 1 of 5: pectinesterase (EC 3.1.1.11). Genes: HH304_14940 (A0A848J9I0)
  [(1->4)-alpha-D-galacturonosyl methyl ester](n) + n H2O = [(1->4)-alpha-D-galacturonosyl](n) + n methanol + n H(+) [RHEA:22380]
Step 4 of 5: 5-dehydro-4-deoxy-D-glucuronate isomerase (EC 5.3.1.17). Genes: kduI (HH304_14970, A0A848J2Z7)
  5-dehydro-4-deoxy-D-glucuronate = 3-deoxy-D-glycero-2,5-hexodiulosonate [RHEA:23896]
